A KEGG organism pathway
Organism: Archangium gephyra (Prokaryotes > Bacteria > Myxococcota > Archangium)
The steps and any description are KEGG's general ones. This genome's genes are matched to them by orthology.

Reactions:
- L-Glutamate => L-Glutamyl 5-phosphate. ATP + L-Glutamate <=> ADP + L-Glutamyl 5-phosphate (R00239, EC 2.7.2.11). Catalysed by glutamate 5-kinase: AA314_02656.
- L-Glutamyl 5-phosphate => L-Glutamate 5-semialdehyde. L-Glutamate 5-semialdehyde + Orthophosphate + NADP+ <=> L-Glutamyl 5-phosphate + NADPH + H+ (R03313, EC 1.2.1.41). Catalysed by glutamate-5-semialdehyde dehydrogenase: AA314_02500.

The pathway described above: Carbapenem biosynthesis - Archangium gephyra
KEGG pathway age00332
Class: Metabolism > Biosynthesis of other secondary metabolites

Carbapenems are broad-spectrum beta-lactam antibiotics, which are often considered as the antibiotics of last resort. A naturally occurring carbapenem, thienamycin, was first discovered in Streptomyces cattleya. This diagram shows how a simple carbapenem, carbapenem-3-carboxylate, is synthesized from malonyl-CoA and pyrroline-5-carboxylate. For structurally complex carbapenems, such as thienamycin, olivanic acid, epi-thienamycin and carbapenems of the OA-6129 group, uncertainty remains about the mechanism and timing for the inversion of the C-5 carbapenam bridgehead, the desaturation of the C-2/C-3 bond and the attachment of the C-2 and C-6 side chains.
